# Ether lipid metabolism - Lepisosteus oculatus (spotted gar)
KEGG pathway loc00565
Organism: Lepisosteus oculatus (spotted gar) (Eukaryotes > Animals > Fishes > other Actinopterygii)
Projected from a reference pathway through KEGG orthologs, so not all of it need apply to this organism.
Class: Metabolism > Lipid metabolism

Sulfoglycolipids biosynthesis, ceramide/1-alkyl-2-acylglycerol => sulfatide/seminolipid (module M00067, complete in this genome):
1. N-Acylsphingosine => Galactosylceramide. UDP-alpha-D-galactose + N-Acylsphingosine <=> UDP + Galactosylceramide (R01500, EC 2.4.1.47). Catalysed by ceramide galactosyltransferase: ugt8 (102684913).
2. Galactosylceramide => Sulfatide. 3'-Phosphoadenylyl sulfate + Galactosylceramide <=> Adenosine 3',5'-bisphosphate + Sulfatide (R04017, EC 2.8.2.11). Catalysed by galactosylceramide sulfotransferase: gal3st1a (102684682).
3. New starting compound: 1-Alkyl-2-acylglycerol => Galactosyl-1-alkyl-2-acylglycerol. 1-Alkyl-2-acylglycerol + UDP-alpha-D-galactose <=> Galactosyl-1-alkyl-2-acylglycerol + UDP (R10804, EC 2.4.1.47). Catalysed by ceramide galactosyltransferase: ugt8.
4. Galactosyl-1-alkyl-2-acylglycerol => Seminolipid. 3'-Phosphoadenylyl sulfate + Galactosyl-1-alkyl-2-acylglycerol <=> Adenosine 3',5'-bisphosphate + Seminolipid (R10805, EC 2.8.2.11). Catalysed by galactosylceramide sulfotransferase: gal3st1a.

Further reactions:
1-(1-Alkenyl)-sn-glycero-3-phosphocholine => sn-Glycero-3-phosphocholine. 1-(1-Alkenyl)-sn-glycero-3-phosphocholine + H2O <=> Aldehyde + sn-Glycero-3-phosphocholine (R02745, EC 3.3.2.2). Catalysed by alkenylglycerophosphocholine hydrolase: tmem86a (102689440).
sn-Glycero-3-phosphoethanolamine => 1-(1-Alkenyl)-sn-glycero-3-phosphoethanolamine. 1-(1-Alkenyl)-sn-glycero-3-phosphoethanolamine + H2O <=> Aldehyde + sn-Glycero-3-phosphoethanolamine (R03415, EC 3.3.2.2). Catalysed by alkenylglycerophosphocholine hydrolase: tmem86a.
O-1-Alk-1-enyl-2-acyl-sn-glycero-3-phosphoethanolamine => 1-(1-Alkenyl)-sn-glycero-3-phosphoethanolamine. O-1-Alk-1-enyl-2-acyl-sn-glycero-3-phosphoethanolamine + H2O <=> 1-(1-Alkenyl)-sn-glycero-3-phosphoethanolamine + Carboxylate (R07379, EC 3.1.1.4). Catalysed by secretory phospholipase A2: pla2g12a (102696112), pla2g3 (102697650), pla2g12b (102698820), pla2g10 (102699042), proca1 (107079952); cytosolic phospholipase A2: 102683218, pla2g4a (102692018), 102694681, 107078012; calcium-independent phospholipase A2: pla2g6 (102693567); HRAS-like suppressor 3: 102688887, plaat1l (107078006), 107079356.
1-(1-Alkenyl)-sn-glycero-3-phosphoethanolamine => 1-(1-Alkenyl)-sn-glycerol. 1-(1-Alkenyl)-sn-glycero-3-phosphoethanolamine + H2O <=> 1-(1-Alkenyl)-sn-glycerol + Ethanolamine phosphate (R07380, EC 3.1.4.-). Catalysed by ectonucleotide pyrophosphatase/phosphodiesterase family member 6: enpp6 (102690796).
1-(1-Alkenyl)-sn-glycero-3-phosphoethanolamine => 1-(1-Alkenyl)-sn-glycero-3-phosphate. 1-(1-Alkenyl)-sn-glycero-3-phosphoethanolamine + H2O <=> 1-(1-Alkenyl)-sn-glycero-3-phosphate + Ethanolamine (R07388, EC 3.1.4.39). Catalysed by ectonucleotide pyrophosphatase/phosphodiesterase family member 2: enpp2 (102687982), enpp2 (102695631); lysophospholipase D: gdpd1 (102695619).
O-1-Alk-1-enyl-2-acyl-sn-glycero-3-phosphoethanolamine <=> 1-Alkenyl-2-acylglycerol. O-1-Alk-1-enyl-2-acyl-sn-glycero-3-phosphoethanolamine + CMP <=> 1-Alkenyl-2-acylglycerol + CDP-ethanolamine (R07384, EC 2.7.8.1). Catalysed by ethanolaminephosphotransferase: selenoi (102688286), 102698422; choline/ethanolamine phosphotransferase: cept1b (102683437).
O-1-Alk-1-enyl-2-acyl-sn-glycero-3-phosphoethanolamine => 2-Acyl-1-(1-alkenyl)-sn-glycero-3-phosphate. O-1-Alk-1-enyl-2-acyl-sn-glycero-3-phosphoethanolamine + H2O <=> 2-Acyl-1-(1-alkenyl)-sn-glycero-3-phosphate + Ethanolamine (R07385, EC 3.1.4.4). Catalysed by phospholipase D1/2: 102688611, pld2 (102688761), pld1a (102690090); phospholipase D3/4: pld3 (102685304), pld4 (102690476).
1-Alkyl-2-acetyl-sn-glycerol => 2-Acetyl-1-alkyl-sn-glycero-3-phosphocholine. CDP-choline + 1-Alkyl-2-acetyl-sn-glycerol <=> CMP + 2-Acetyl-1-alkyl-sn-glycero-3-phosphocholine (R04321, EC 2.7.8.2). Catalysed by diacylglycerol cholinephosphotransferase: chpt1 (102690745); choline/ethanolamine phosphotransferase: cept1b.
2-Acetyl-1-alkyl-sn-glycero-3-phosphocholine => 1-Organyl-2-lyso-sn-glycero-3-phosphocholine. 2-Acetyl-1-alkyl-sn-glycero-3-phosphocholine + H2O <=> 1-Organyl-2-lyso-sn-glycero-3-phosphocholine + Acetate (R04452, EC 3.1.1.47). Catalysed by platelet-activating factor acetylhydrolase: pla2g7 (102697204); platelet-activating factor acetylhydrolase IB subunit alpha: pafah1b1a (102697914); platelet-activating factor acetylhydrolase IB subunit beta/gamma: pafah1b2 (102690511).
1-Organyl-2-lyso-sn-glycero-3-phosphocholine => 2-Acetyl-1-alkyl-sn-glycero-3-phosphocholine. Acetyl-CoA + 1-Organyl-2-lyso-sn-glycero-3-phosphocholine <=> CoA + 2-Acetyl-1-alkyl-sn-glycero-3-phosphocholine (R03437, EC 2.3.1.67). Catalysed by lysophosphatidylcholine acyltransferase / lyso-PAF acetyltransferase: lpcat2 (102685085), lpcat1 (102695869).
1-Organyl-2-lyso-sn-glycero-3-phosphocholine => 1-Radyl-2-acyl-sn-glycero-3-phosphocholine. Acyl-CoA + 1-Organyl-2-lyso-sn-glycero-3-phosphocholine <=> CoA + 1-Radyl-2-acyl-sn-glycero-3-phosphocholine (R03438, EC 2.3.1.23). Catalysed by lysophosphatidylcholine acyltransferase / lyso-PAF acetyltransferase: lpcat2, lpcat1.
1-Radyl-2-acyl-sn-glycero-3-phosphocholine => 1-Organyl-2-lyso-sn-glycero-3-phosphocholine. 1-Radyl-2-acyl-sn-glycero-3-phosphocholine + H2O <=> 1-Organyl-2-lyso-sn-glycero-3-phosphocholine + Carboxylate (R07387, EC 3.1.1.4). Catalysed by secretory phospholipase A2: pla2g12a, pla2g3, pla2g12b, pla2g10, proca1; cytosolic phospholipase A2: 102683218, pla2g4a, 102694681, 107078012; calcium-independent phospholipase A2: pla2g6; HRAS-like suppressor 3: 102688887, plaat1l, 107079356.
2-Acyl-1-alkyl-sn-glycero-3-phosphate => 1-Alkyl-2-acylglycerol. 2-Acyl-1-alkyl-sn-glycero-3-phosphate + H2O <=> 1-Alkyl-2-acylglycerol + Orthophosphate (R04162, EC 3.1.3.4). Catalysed by phospholipid phosphatase: ppap2d (102683657), plpp2 (102687719), plpp1a (102687877), plpp3 (102693363).
1-Alkyl-2-acylglycerol => 1-Alkyl-2-acylglycerophosphoethanolamine. CDP-ethanolamine + 1-Alkyl-2-acylglycerol <=> CMP + 1-Alkyl-2-acylglycerophosphoethanolamine (R06364, EC 2.7.8.1). Catalysed by ethanolaminephosphotransferase: selenoi, 102698422; choline/ethanolamine phosphotransferase: cept1b.
1-Alkyl-2-acylglycerophosphoethanolamine => O-1-Alk-1-enyl-2-acyl-sn-glycero-3-phosphoethanolamine. 1-Alkyl-2-acylglycerophosphoethanolamine + 2 Ferrocytochrome b5 + Oxygen + 2 H+ <=> O-1-Alk-1-enyl-2-acyl-sn-glycero-3-phosphoethanolamine + 2 Ferricytochrome b5 + 2 H2O (R04571, EC 1.14.19.77). Catalysed by plasmanylethanolamine desaturase: peds1a (102687926), peds1b (102692916).
1-Alkyl-2-acylglycerol => 1-Radyl-2-acyl-sn-glycero-3-phosphocholine. 1-Alkyl-2-acylglycerol + CDP-choline <=> 1-Radyl-2-acyl-sn-glycero-3-phosphocholine + CMP (R07389, EC 2.7.8.2). Catalysed by diacylglycerol cholinephosphotransferase: chpt1; choline/ethanolamine phosphotransferase: cept1b.
Acylglycerone phosphate => O-Alkylglycerone phosphate. Acylglycerone phosphate + Long-chain alcohol <=> O-Alkylglycerone phosphate + Long-chain acid anion (R04311, EC 2.5.1.26). Catalysed by alkyldihydroxyacetonephosphate synthase: agps (102685755).

Modules complete in this genome:
Sulfoglycolipids biosynthesis, ceramide/1-alkyl-2-acylglycerol => sulfatide/seminolipid (M00067)
